A KEGG organism pathway
Organism: Enterobacter roggenkampii DSM 16690 (Prokaryotes > Bacteria > Enterobacteria > Enterobacter)
The steps and any description are KEGG's general ones. This genome's genes are matched to them by orthology.

Reactions
UDP-N-acetyl-alpha-D-glucosamine => UDP-N-acetyl-3-(1-carboxyvinyl)-D-glucosamine. Phosphoenolpyruvate + UDP-N-acetyl-alpha-D-glucosamine <=> UDP-N-acetyl-3-(1-carboxyvinyl)-D-glucosamine + Orthophosphate (R00660, EC 2.5.1.7). Catalysed by UDP-N-acetylglucosamine 1-carboxyvinyltransferase: BFV67_19505.
UDP-N-acetyl-3-(1-carboxyvinyl)-D-glucosamine => UDP-N-acetylmuramate. UDP-N-acetylmuramate + NAD+ <=> UDP-N-acetyl-3-(1-carboxyvinyl)-D-glucosamine + NADH + H+ (R03191, EC 1.3.1.98). Catalysed by UDP-N-acetylmuramate dehydrogenase: BFV67_21035.
UDP-N-acetylmuramate => UDP-N-acetylmuramoyl-L-alanine. ATP + UDP-N-acetylmuramate + L-Alanine <=> ADP + Orthophosphate + UDP-N-acetylmuramoyl-L-alanine (R03193, EC 6.3.2.8). Catalysed by UDP-N-acetylmuramate--alanine ligase: BFV67_03505.
UDP-N-acetylmuramoyl-L-alanine => UDP-N-acetylmuramoyl-L-alanyl-D-glutamate. ATP + UDP-N-acetylmuramoyl-L-alanine + D-Glutamate <=> ADP + Orthophosphate + UDP-N-acetylmuramoyl-L-alanyl-D-glutamate (R02783, EC 6.3.2.9). Catalysed by UDP-N-acetylmuramoylalanine--D-glutamate ligase: murD (BFV67_03490).
UDP-N-acetylmuramoyl-L-alanyl-gamma-D-glutamyl-L-lysine + D-Alanyl-D-alanine => UDPMurNAc(oyl-L-Ala-D-gamma-Glu-L-Lys-D-Ala-D-Ala). ATP + UDP-N-acetylmuramoyl-L-alanyl-gamma-D-glutamyl-L-lysine + D-Alanyl-D-alanine <=> ADP + Orthophosphate + UDPMurNAc(oyl-L-Ala-D-gamma-Glu-L-Lys-D-Ala-D-Ala) (R04573, EC 6.3.2.10). Catalysed by UDP-N-acetylmuramoyl-tripeptide--D-alanyl-D-alanine ligase: BFV67_03480.
UDPMurNAc(oyl-L-Ala-D-gamma-Glu-L-Lys-D-Ala-D-Ala) + di-trans,poly-cis-Undecaprenyl phosphate => MurAc(oyl-L-Ala-D-gamma-Glu-L-Lys-D-Ala-D-Ala)-diphospho-undecaprenol. UDPMurNAc(oyl-L-Ala-D-gamma-Glu-L-Lys-D-Ala-D-Ala) + di-trans,poly-cis-Undecaprenyl phosphate <=> UMP + MurAc(oyl-L-Ala-D-gamma-Glu-L-Lys-D-Ala-D-Ala)-diphospho-undecaprenol (R05629, EC 2.7.8.13). Catalysed by phospho-N-acetylmuramoyl-pentapeptide-transferase: BFV67_03485.
MurAc(oyl-L-Ala-D-gamma-Glu-L-Lys-D-Ala-D-Ala)-diphospho-undecaprenol => Undecaprenyl-diphospho-N-acetylmuramoyl-(N-acetylglucosamine)-L-alanyl-gamma-D-glutamyl-L-lysyl-D-alanyl-D-alanine. MurAc(oyl-L-Ala-D-gamma-Glu-L-Lys-D-Ala-D-Ala)-diphospho-undecaprenol + UDP-N-acetyl-alpha-D-glucosamine <=> Undecaprenyl-diphospho-N-acetylmuramoyl-(N-acetylglucosamine)-L-alanyl-gamma-D-glutamyl-L-lysyl-D-alanyl-D-alanine + UDP (R05662, EC 2.4.1.227). Catalysed by UDP-N-acetylglucosamine--N-acetylmuramyl-(pentapeptide) pyrophosphoryl-undecaprenol N-acetylglucosamine transferase: BFV67_03500.
UDP-N-acetylmuramoyl-L-alanyl-D-glutamate => UDP-N-acetylmuramoyl-L-alanyl-gamma-D-glutamyl-meso-2,6-diaminopimelate. ATP + UDP-N-acetylmuramoyl-L-alanyl-D-glutamate + meso-2,6-Diaminoheptanedioate <=> ADP + Orthophosphate + UDP-N-acetylmuramoyl-L-alanyl-gamma-D-glutamyl-meso-2,6-diaminopimelate (R02788, EC 6.3.2.13). Catalysed by UDP-N-acetylmuramoyl-L-alanyl-D-glutamate--2,6-diaminopimelate ligase: BFV67_03475.
UDP-N-acetylmuramoyl-L-alanyl-gamma-D-glutamyl-meso-2,6-diaminopimelate + D-Alanyl-D-alanine => UDP-N-acetylmuramoyl-L-alanyl-D-glutamyl-6-carboxy-L-lysyl-D-alanyl-D-alanine. ATP + UDP-N-acetylmuramoyl-L-alanyl-gamma-D-glutamyl-meso-2,6-diaminopimelate + D-Alanyl-D-alanine <=> ADP + Orthophosphate + UDP-N-acetylmuramoyl-L-alanyl-D-glutamyl-6-carboxy-L-lysyl-D-alanyl-D-alanine (R04617, EC 6.3.2.10). Catalysed by UDP-N-acetylmuramoyl-tripeptide--D-alanyl-D-alanine ligase: BFV67_03480.
UDP-N-acetylmuramoyl-L-alanyl-D-glutamyl-6-carboxy-L-lysyl-D-alanyl-D-alanine + di-trans,poly-cis-Undecaprenyl phosphate => Undecaprenyl-diphospho-N-acetylmuramoyl-L-alanyl-D-glutamyl-meso-2,6-diaminopimeloyl-D-alanyl-D-alanine. UDP-N-acetylmuramoyl-L-alanyl-D-glutamyl-6-carboxy-L-lysyl-D-alanyl-D-alanine + di-trans,poly-cis-Undecaprenyl phosphate <=> UMP + Undecaprenyl-diphospho-N-acetylmuramoyl-L-alanyl-D-glutamyl-meso-2,6-diaminopimeloyl-D-alanyl-D-alanine (R05630, EC 2.7.8.13). Catalysed by phospho-N-acetylmuramoyl-pentapeptide-transferase: BFV67_03485.
Undecaprenyl-diphospho-N-acetylmuramoyl-L-alanyl-D-glutamyl-meso-2,6-diaminopimeloyl-D-alanyl-D-alanine => Undecaprenyl-diphospho-N-acetylmuramoyl-(N-acetylglucosamine)-L-alanyl-D-glutamyl-meso-2,6-diaminopimeloyl-D-alanyl-D-alanine. Undecaprenyl-diphospho-N-acetylmuramoyl-L-alanyl-D-glutamyl-meso-2,6-diaminopimeloyl-D-alanyl-D-alanine + UDP-N-acetyl-alpha-D-glucosamine <=> Undecaprenyl-diphospho-N-acetylmuramoyl-(N-acetylglucosamine)-L-alanyl-D-glutamyl-meso-2,6-diaminopimeloyl-D-alanyl-D-alanine + UDP (R05032, EC 2.4.1.227). Catalysed by UDP-N-acetylglucosamine--N-acetylmuramyl-(pentapeptide) pyrophosphoryl-undecaprenol N-acetylglucosamine transferase: BFV67_03500.
UDP-N-acetyl-3-(1-carboxyvinyl)-D-glucosamine => UDP-N-acetylmuramate. UDP-N-acetylmuramate + NADP+ <=> UDP-N-acetyl-3-(1-carboxyvinyl)-D-glucosamine + NADPH + H+ (R03192, EC 1.3.1.98). Catalysed by UDP-N-acetylmuramate dehydrogenase: BFV67_21035.
D-Alanine <=> D-Alanyl-D-alanine. ATP + 2 D-Alanine <=> ADP + Orthophosphate + D-Alanyl-D-alanine (R01150, EC 6.3.2.4). Catalysed by D-alanine-D-alanine ligase: ddl (BFV67_03510), BFV67_04405.
trans,trans-Farnesyl diphosphate => di-trans,poly-cis-Undecaprenyl diphosphate. trans,trans-Farnesyl diphosphate + 8 Isopentenyl diphosphate <=> di-trans,poly-cis-Undecaprenyl diphosphate + 8 Diphosphate (R06447, EC 2.5.1.31). Catalysed by undecaprenyl diphosphate synthase: BFV67_03880.
di-trans,poly-cis-Undecaprenyl diphosphate => di-trans,poly-cis-Undecaprenyl phosphate. di-trans,poly-cis-Undecaprenyl diphosphate + H2O <=> di-trans,poly-cis-Undecaprenyl phosphate + Orthophosphate (R05627, EC 3.6.1.27). Catalysed by undecaprenyl-diphosphatase: BFV67_18750; undecaprenyl-diphosphatase: BFV67_06675.

Other genes on the map
BFV67_19595: monofunctional biosynthetic peptidoglycan transglycosylase [K03814; EC 2.4.99.28]
BFV67_20470: carboxypeptidase/penicillin-binding protein 1A [K05366; EC 2.4.99.28, 3.4.16.4]
BFV67_03765: penicillin-binding protein 1B [K05365; EC 2.4.99.28, 3.4.16.4]
BFV67_16375: penicillin-binding protein 1C [K05367; EC 2.4.99.28]
BFV67_03495: cell division protein FtsW [K03588; EC 2.4.99.28]
BFV67_05730: rod shape-determining protein RodA [K05837; EC 2.4.99.28]
BFV67_05735: penicillin-binding protein 2 [K05515; EC 3.4.16.4]
BFV67_03470: peptidoglycan glycosyltransferase FtsI [K03587; EC 3.4.16.4]
BFV67_13140: peptidoglycan synthase [K03587; EC 3.4.16.4]
BFV67_05720: serine-type D-Ala-D-Ala carboxypeptidase [K07258; EC 3.4.16.4]
BFV67_06665: serine-type D-Ala-D-Ala carboxypeptidase [K07258; EC 3.4.16.4]
BFV67_14040: serine-type D-Ala-D-Ala carboxypeptidase [K07258; EC 3.4.16.4]
BFV67_19460: serine-type D-Ala-D-Ala carboxypeptidase [K07259; EC 3.4.16.4, 3.4.21.-]

Compounds on the reference map, across all species
UDP-N-acetyl-alpha-D-glucosamine; D-Alanine; trans,trans-Farnesyl diphosphate; UDP-N-acetylmuramoyl-L-alanyl-D-glutamate; D-Alanyl-D-alanine; UDP-N-acetylmuramate; UDP-N-acetylmuramoyl-L-alanine; di-trans,poly-cis-Undecaprenyl diphosphate; UDP-N-acetyl-3-(1-carboxyvinyl)-D-glucosamine; UDPMurNAc(oyl-L-Ala-D-gamma-Glu-L-Lys-D-Ala-D-Ala); MurAc(oyl-L-Ala-D-gamma-Glu-L-Lys-D-Ala-D-Ala)-diphospho-undecaprenol; UDP-N-acetylmuramoyl-L-alanyl-gamma-D-glutamyl-meso-2,6-diaminopimelate; UDP-N-acetylmuramoyl-L-alanyl-D-glutamyl-6-carboxy-L-lysyl-D-alanyl-D-alanine; UDP-N-acetylmuramoyl-L-alanyl-gamma-D-glutamyl-L-lysine; Undecaprenyl-diphospho-N-acetylmuramoyl-(N-acetylglucosamine)-L-alanyl-gamma-D-glutamyl-L-lysyl-D-alanyl-D-alanine; Undecaprenyl-diphospho-N-acetylmuramoyl-(N-acetylglucosamine)-L-alanyl-D-isoglutaminyl-L-lysyl-D-alanyl-D-alanine; Undecaprenyl-diphospho-N-acetylmuramoyl-(N-acetylglucosamine)-L-alanyl-D-isoglutaminyl-L-lysyl-(glycyl)5-D-alanyl-D-alanine; Crosslinked peptidoglycan; Undecaprenyl-diphospho-N-acetylmuramoyl-L-alanyl-D-glutamyl-meso-2,6-diaminopimeloyl-D-alanyl-D-alanine; Undecaprenyl-diphospho-N-acetylmuramoyl-(N-acetylglucosamine)-L-alanyl-D-glutamyl-meso-2,6-diaminopimeloyl-D-alanyl-D-alanine; Undecaprenyl-diphospho-N-acetylmuramoyl-(N-acetylglucosamine)-L-alanyl-D-isoglutaminyl-L-lysyl-(glycyl)-D-alanyl-D-alanine; Undecaprenyl-diphospho-N-acetylmuramoyl-(N-acetylglucosamine)-L-alanyl-D-isoglutaminyl-L-lysyl-(glycyl)3-D-alanyl-D-alanine; Undecaprenyl-diphospho-N-acetylmuramoyl-(N-acetylglucosamine)-L-alanyl-gamma-D-glutamyl-L-lysyl-(L-alanyl-L-alanyl)-D-alanyl-D-alanine; Undecaprenyl-diphospho-N-acetylmuramoyl-(N-acetylglucosamine)-L-alanyl-gamma-D-glutamyl-L-lysyl-(L-alanyl)-D-alanyl-D-alanine; di-trans,poly-cis-Undecaprenyl phosphate; di-trans,poly-cis-Undecaprenol; UDP-N-acetyl-alpha-D-muramoyl-L-alanyl-L-glutamate

This pathway is Peptidoglycan biosynthesis - Enterobacter roggenkampii DSM 16690.
KEGG pathway ern00550
Class: Metabolism > Glycan biosynthesis and metabolism

Peptidoglycan is a macromolecule made of long aminosugar strands cross-linked by short peptides. It forms the cell wall in bacteria surrounding the cytoplasmic membrane. The glycan strands are typically comprised of repeating N-acetylglucosamine (GlcNAc) and N-acetylmuramic acid (MurNAc) disaccharides. Each MurNAc is linked to a peptide of three to five amino acid residues. Disaccharide subunits are first assembled on the cytoplasmic side of the bacterial membrane on a polyisoprenoid anchor (lipid I and II). Polymerization of disaccharide subunits by transglycosylases and cross-linking of glycan strands by transpeptidases occur on the other side of the membrane. Bacterial cell wall biosynthesis inhibitors form a major class of antibiotics.

Related pathways
D-Amino acid metabolism; Amino sugar and nucleotide sugar metabolism; Terpenoid backbone biosynthesis
